Sec pathway in Baekduia soli BR7-21

Genome GCF_007970665.1 (Actinomycetota); 6 of 9 orthologous groups present.

- SecA, Preprotein translocase subunit SecA (COG0653): FSW04_RS09290 (WP_146918557.1, 959 aa)
- SecE, Preprotein translocase subunit SecE (COG0690): FSW04_RS23860 (WP_146922822.1, 159 aa)
- SecY, Preprotein translocase subunit SecY (COG0201): FSW04_RS23645 (WP_146922749.1, 425 aa)
- Srp, Signal recognition particle GTPase Srp/Ffh (COG0541): FSW04_RS14575 (WP_228430481.1, 533 aa)
- FtsY, Signal recognition particle GTPase FtsY (COG0552): FSW04_RS14555 (WP_146920475.1, 336 aa)
- YidC, Membrane protein insertase Oxa1/YidC/SpoIIIJ (COG0706): FSW04_RS03810 (WP_146916423.1, 326 aa)
Not found in this genome: SecB (COG1952), SecG (COG1314), Oxa1 (COG1422)
